Pathway: Fatty acid degradation - Metabacillus sediminis
KEGG pathway msee00071
Organism: Metabacillus sediminis (Prokaryotes > Bacteria > Bacilli > Metabacillus)
Projected from a reference pathway through KEGG orthologs, so not all of it need apply to this organism.
Only part of this genome's gene assignments is listed here.
Class: Metabolism > Lipid metabolism

## Reactions
  trans-Hexadec-2-enoyl-CoA <=> (S)-3-Hydroxyhexadecanoyl-CoA. (S)-3-Hydroxyhexadecanoyl-CoA <=> trans-Hexadec-2-enoyl-CoA + H2O (R04738, EC 4.2.1.17). Catalysed by enoyl-CoA hydratase: WCV65_14805.
  trans-Tetradec-2-enoyl-CoA <=> (S)-3-Hydroxytetradecanoyl-CoA. (S)-3-Hydroxytetradecanoyl-CoA <=> trans-Tetradec-2-enoyl-CoA + H2O (R04740, EC 4.2.1.17). Catalysed by enoyl-CoA hydratase: WCV65_14805.
  2-trans-Dodecenoyl-CoA <=> (S)-3-Hydroxydodecanoyl-CoA. (S)-3-Hydroxydodecanoyl-CoA <=> 2-trans-Dodecenoyl-CoA + H2O (R04170, EC 4.2.1.17). Catalysed by enoyl-CoA hydratase: WCV65_14805.
  trans-Dec-2-enoyl-CoA <=> (S)-Hydroxydecanoyl-CoA. (S)-Hydroxydecanoyl-CoA <=> trans-Dec-2-enoyl-CoA + H2O (R04744, EC 4.2.1.17). Catalysed by enoyl-CoA hydratase: WCV65_14805.
  trans-Oct-2-enoyl-CoA <=> (S)-3-Hydroxyoctanoyl-CoA. (S)-3-Hydroxyoctanoyl-CoA <=> trans-Oct-2-enoyl-CoA + H2O (R04746, EC 4.2.1.17). Catalysed by enoyl-CoA hydratase: WCV65_14805.
  Crotonoyl-CoA <=> (S)-3-Hydroxybutanoyl-CoA. (S)-3-Hydroxybutanoyl-CoA <=> Crotonoyl-CoA + H2O (R03026, EC 4.2.1.17). Catalysed by enoyl-CoA hydratase: WCV65_14805.
  Hexadecanoic acid <=> Palmitoyl-CoA. ATP + Hexadecanoic acid + CoA <=> AMP + Palmitoyl-CoA + Diphosphate (R01280, EC 6.2.1.3). Catalysed by long-chain-fatty-acid---CoA ligase: WCV65_03525, WCV65_14815.
  Aldehyde <=> Fatty acid. Aldehyde + NAD+ + H2O <=> Fatty acid + NADH + H+ (R00631, EC 1.2.1.3). Catalysed by aldehyde dehydrogenase (NAD+): WCV65_02040, WCV65_05670.

## Modules complete in this genome
  beta-Oxidation, acyl-CoA synthesis (M00086)
  beta-Oxidation (M00087)
